UDP-alpha-D-glucuronate biosynthesis in Tsuneonella dongtanensis

Class: Nucleotide-sugar biosynthesis. Proteins placed by automatic annotation (unreviewed entries).

Sub-pathway: UDP-alpha-D-glucuronate from UDP-alpha-D-glucose
Step 1 of 1: UDP-glucose 6-dehydrogenase (EC 1.1.1.22). Genes: tuaD (A6F68_02418, A0A1B2AFK3)
  UDP-alpha-D-glucose + 2 NAD(+) + H2O = UDP-alpha-D-glucuronate + 2 NADH + 3 H(+) [RHEA:23596]
